Pathway: Nitrogen metabolism - Crocuta crocuta (spotted hyena)
KEGG pathway ccru00910
Organism: Crocuta crocuta (spotted hyena) (Eukaryotes > Animals > Mammals > Carnivora)
Genes are placed on KEGG's reference pathway by orthology. The organism may not use every step.
Only part of this genome's gene assignments is listed here.
Class: Metabolism > Energy metabolism

[Reactions]
* Ammonia => Carbamoyl phosphate. 2 ATP + Ammonia + CO2 + H2O <=> 2 ADP + Orthophosphate + Carbamoyl phosphate (R00149, EC 6.3.4.16). Catalysed by carbamoyl-phosphate synthase (ammonia): CPS1 (144237311).
* Ammonia => L-Glutamine. ATP + L-Glutamate + Ammonia <=> ADP + Orthophosphate + L-Glutamine (R00253, EC 6.3.1.2). Catalysed by glutamine synthetase: GLUL (144230882).
* L-Glutamate <=> Ammonia. L-Glutamate + NAD+ + H2O <=> 2-Oxoglutarate + Ammonia + NADH + H+ (R00243, EC 1.4.1.3). Catalysed by glutamate dehydrogenase (NAD(P)+): GLUD1 (144216989), 144218292.
* L-Glutamate <=> Ammonia. L-Glutamate + NADP+ + H2O <=> 2-Oxoglutarate + Ammonia + NADPH + H+ (R00248, EC 1.4.1.3). Catalysed by glutamate dehydrogenase (NAD(P)+): GLUD1, 144218292.
* CO2 => HCO3-. HCO3- + H+ <=> CO2 + H2O (R10092, EC 4.2.1.1). Catalysed by carbonic anhydrase: CA12 (144216021), CA8 (144221356), CA5A (144223388), CA7 (144224475), CA9 (144225074), CA5B (144229602), CA6 (144231336), CA13 (144237566), CA3 (144237570), CA1 (144237587), CA14 (144238677); carbonic anhydrase 2: CA2 (144237630); carbonic anhydrase 4: CA4 (144216265).
